Glutathione metabolism in Lentibacillus amyloliquefaciens

Class: Sulfur metabolism. Proteins placed by automatic annotation (unreviewed entries).

Member: glutathione gamma-glutamate hydrolase (EC 3.4.19.13); gamma-glutamyltransferase (EC 2.3.2.2). Genes: AOX59_16130 (A0A0U4FCU3)
  glutathione + H2O = L-cysteinylglycine + L-glutamate [RHEA:28807]
  an N-terminal (5-L-glutamyl)-[peptide] + an alpha-amino acid = 5-L-glutamyl amino acid + an N-terminal L-alpha-aminoacyl-[peptide] [RHEA:23904]
  an S-substituted glutathione + H2O = an S-substituted L-cysteinylglycine + L-glutamate [RHEA:59468]
